Organism: Manihot esculenta
Source: MapMan bin assignment (MapMan store resource 540)

Genes assigned to this bin (1):
- LOC110608553 (uncharacterized LOC110608553)

MapMan bin: DNA damage response > DNA damage sensing and signalling > ATR pathway > 9-1-1 DNA damage sensor complex > component RAD1-LIKE
Identifier: 14.1.2.1.2
Parent bin: DNA damage response > DNA damage sensing and signalling > ATR pathway > 9-1-1 DNA damage sensor complex
